Aminobenzoate degradation - Pseudoxanthomonas japonensis
KEGG pathway pjp00627
Organism: Pseudoxanthomonas japonensis (Prokaryotes > Bacteria > other Gammaproteobacteria > Pseudoxanthomonas)
The steps and any description are KEGG's general ones. This genome's genes are matched to them by orthology.
Only part of this genome's gene assignments is listed here.
Class: Metabolism > Xenobiotics biodegradation and metabolism

## Reactions
- Benzoyl phosphate => Benzoate. Benzoyl phosphate + H2O <=> Benzoate + Orthophosphate (R01421, EC 3.6.1.7). Catalysed by acylphosphatase: LAG73_12835.
- Benzamide => Benzoate. Benzamide + H2O <=> Benzoate + Ammonia (R05590, EC 3.5.1.4). Catalysed by amidase: LAG73_12470, LAG73_16000.
